Pathway: One carbon pool by folate - Paracoccus sediminicola
KEGG pathway pdim00670
Organism: Paracoccus sediminicola (Prokaryotes > Bacteria > Alphaproteobacteria > Paracoccus)
Genes are placed on KEGG's reference pathway by orthology. The organism may not use every step.
Only part of this genome's gene assignments is listed here.
Class: Metabolism > Metabolism of cofactors and vitamins

## Methionine degradation (module M00035, partly present)
(1) L-Methionine => S-Adenosyl-L-methionine. Orthophosphate + Diphosphate + S-Adenosyl-L-methionine <=> ATP + L-Methionine + H2O (R00177, EC 2.5.1.6). Catalysed by S-adenosylmethionine synthetase: metK (PAF18_12805).
(2) S-Adenosyl-L-methionine => S-Adenosyl-L-homocysteine. Reaction R04858.
(3) S-Adenosyl-L-homocysteine => L-Homocysteine. S-Adenosyl-L-homocysteine + H2O <=> Adenosine + L-Homocysteine (R00192, EC 3.13.2.1). Catalysed by adenosylhomocysteinase: ahcY (PAF18_12800).
(4) L-Serine + L-Homocysteine => L-Cystathionine. Reaction R01290.

## Further reactions
  5,10-Methylenetetrahydrofolate <=> 5,10-Methenyltetrahydrofolate. 5,10-Methylenetetrahydrofolate + NADP+ <=> 5,10-Methenyltetrahydrofolate + NADPH (R01220, EC 1.5.1.5). Catalysed by methylenetetrahydrofolate dehydrogenase (NADP+) / methenyltetrahydrofolate cyclohydrolase: folD (PAF18_15475).
  5,10-Methenyltetrahydrofolate <=> 10-Formyltetrahydrofolate. 5,10-Methenyltetrahydrofolate + H2O <=> 10-Formyltetrahydrofolate + H+ (R01655, EC 3.5.4.9). Catalysed by methylenetetrahydrofolate dehydrogenase (NADP+) / methenyltetrahydrofolate cyclohydrolase: folD.
  5-Methyltetrahydrofolate <=> Tetrahydrofolate. 5-Methyltetrahydrofolate + L-Homocysteine <=> Tetrahydrofolate + L-Methionine (R00946, EC 2.1.1.13). Catalysed by 5-methyltetrahydrofolate--homocysteine methyltransferase: metH (PAF18_00140).
  Tetrahydrofolate <=> 5,10-Methylenetetrahydrofolate. [Protein]-S8-aminomethyldihydrolipoyllysine + Tetrahydrofolate <=> Dihydrolipoylprotein + 5,10-Methylenetetrahydrofolate + Ammonia (R04125, EC 2.1.2.10). Catalysed by glycine cleavage system T protein (aminomethyltransferase): gcvT (PAF18_13755).
  5,10-Methylenetetrahydrofolate => 5-Methyltetrahydrofolate. 5-Methyltetrahydrofolate + NAD+ <=> 5,10-Methylenetetrahydrofolate + NADH + H+ (R07168, EC 1.5.1.54). Catalysed by methylenetetrahydrofolate reductase (NADH): metF (PAF18_15410).
  5,10-Methenyltetrahydrofolate => Folinic acid. Folinic acid <=> 5,10-Methenyltetrahydrofolate + H2O (R02300, EC 2.1.2.10). Catalysed by glycine cleavage system T protein (aminomethyltransferase): gcvT.
  5,10-Methenyltetrahydrofolate => Tetrahydrofolate. 5'-Phosphoribosylglycinamide + 5,10-Methenyltetrahydrofolate + H2O <=> 5'-Phosphoribosyl-N-formylglycinamide + Tetrahydrofolate (R04326, EC 2.1.2.2). Catalysed by phosphoribosylglycinamide formyltransferase 1: purN (PAF18_04445).
  10-Formyltetrahydrofolate => Tetrahydrofolate. 10-Formyltetrahydrofolate + H2O <=> Formate + Tetrahydrofolate (R00944, EC 3.5.1.10). Catalysed by formyltetrahydrofolate deformylase: purU (PAF18_06915).
  10-Formyltetrahydrofolate <=> Tetrahydrofolate. 10-Formyltetrahydrofolate + 5'-Phosphoribosylglycinamide <=> Tetrahydrofolate + 5'-Phosphoribosyl-N-formylglycinamide (R04325, EC 2.1.2.2). Catalysed by phosphoribosylglycinamide formyltransferase 1: purN.
  10-Formyltetrahydrofolate <=> Tetrahydrofolate. 10-Formyltetrahydrofolate + 1-(5'-Phosphoribosyl)-5-amino-4-imidazolecarboxamide <=> Tetrahydrofolate + 1-(5'-Phosphoribosyl)-5-formamido-4-imidazolecarboxamide (R04560, EC 2.1.2.3). Catalysed by phosphoribosylaminoimidazolecarboxamide formyltransferase / IMP cyclohydrolase: purH (PAF18_15495).

## Other genes on the map
  gcvP (PAF18_13765): glycine cleavage system P protein (glycine dehydrogenase) [K00281; EC 1.4.4.2]
  lpdA (PAF18_01400): dihydrolipoyl dehydrogenase [K00382; EC 1.8.1.4]
  lpdA (PAF18_07765): dihydrolipoyl dehydrogenase [K00382; EC 1.8.1.4]
  gcvH (PAF18_13760): glycine cleavage system H protein [K02437]

## Modules complete in this genome
  Glycine cleavage system (M00621)
